Metabolism of xenobiotics by cytochrome P450 - Rhopalosiphum maidis (corn leaf aphid)
KEGG pathway rmd00980
Organism: Rhopalosiphum maidis (corn leaf aphid) (Eukaryotes > Animals > Insects > other Insecta)
Genes are placed on KEGG's reference pathway by orthology. The organism may not use every step.
Class: Metabolism > Xenobiotics biodegradation and metabolism

## Reactions
- (1R,2S)-Naphthalene 1,2-oxide => (1R)-Hydroxy-(2R)-glutathionyl-1,2-dihydronaphthalene. (1R,2S)-Naphthalene 1,2-oxide + Glutathione <=> (1R)-Hydroxy-(2R)-glutathionyl-1,2-dihydronaphthalene (R07002, EC 2.5.1.18). Catalysed by glutathione S-transferase: 113556870, 113555531, 113551214, 113551071; prostaglandin-H2 D-isomerase / glutathione transferase: 113559315, 113550719, 113559431.
- 1,2-Dihydronaphthalene-1,2-diol => Naphthalene-1,2-diol. 1,2-Dihydronaphthalene-1,2-diol + NADP+ <=> Naphthalene-1,2-diol + NADPH + H+ (R07015, EC 1.3.1.20). Catalysed by dihydrodiol dehydrogenase / D-xylose 1-dehydrogenase (NADP): 113548345.
- (1S,2R)-Naphthalene 1,2-oxide => (1R)-Glutathionyl-(2R)-hydroxy-1,2-dihydronaphthalene. (1S,2R)-Naphthalene 1,2-oxide + Glutathione <=> (1R)-Glutathionyl-(2R)-hydroxy-1,2-dihydronaphthalene (R07003, EC 2.5.1.18). Catalysed by glutathione S-transferase: 113556870, 113555531, 113551214, 113551071; prostaglandin-H2 D-isomerase / glutathione transferase: 113559315, 113550719, 113559431.
- (1S,2R)-Naphthalene 1,2-oxide => (1S)-Hydroxy-(2S)-glutathionyl-1,2-dihydronaphthalene. (1S,2R)-Naphthalene 1,2-oxide + Glutathione <=> (1S)-Hydroxy-(2S)-glutathionyl-1,2-dihydronaphthalene (R07004, EC 2.5.1.18). Catalysed by glutathione S-transferase: 113556870, 113555531, 113551214, 113551071; prostaglandin-H2 D-isomerase / glutathione transferase: 113559315, 113550719, 113559431.
- 1-Nitronaphthalene-7,8-oxide => 1-Nitro-7-hydroxy-8-glutathionyl-7,8-dihydronaphthalene. 1-Nitronaphthalene-7,8-oxide + Glutathione <=> 1-Nitro-7-hydroxy-8-glutathionyl-7,8-dihydronaphthalene (R07023, EC 2.5.1.18). Catalysed by glutathione S-transferase: 113556870, 113555531, 113551214, 113551071; prostaglandin-H2 D-isomerase / glutathione transferase: 113559315, 113550719, 113559431.
- 1-Nitronaphthalene-7,8-oxide => 1-Nitro-7-glutathionyl-8-hydroxy-7,8-dihydronaphthalene. 1-Nitronaphthalene-7,8-oxide + Glutathione <=> 1-Nitro-7-glutathionyl-8-hydroxy-7,8-dihydronaphthalene (R07024, EC 2.5.1.18). Catalysed by glutathione S-transferase: 113556870, 113555531, 113551214, 113551071; prostaglandin-H2 D-isomerase / glutathione transferase: 113559315, 113550719, 113559431.
- 1-Nitronaphthalene-5,6-oxide => 1-Nitro-5-hydroxy-6-glutathionyl-5,6-dihydronaphthalene. 1-Nitronaphthalene-5,6-oxide + Glutathione <=> 1-Nitro-5-hydroxy-6-glutathionyl-5,6-dihydronaphthalene (R07025, EC 2.5.1.18). Catalysed by glutathione S-transferase: 113556870, 113555531, 113551214, 113551071; prostaglandin-H2 D-isomerase / glutathione transferase: 113559315, 113550719, 113559431.
- 1-Nitronaphthalene-5,6-oxide => 1-Nitro-5-glutathionyl-6-hydroxy-5,6-dihydronaphthalene. 1-Nitronaphthalene-5,6-oxide + Glutathione <=> 1-Nitro-5-glutathionyl-6-hydroxy-5,6-dihydronaphthalene (R07026, EC 2.5.1.18). Catalysed by glutathione S-transferase: 113556870, 113555531, 113551214, 113551071; prostaglandin-H2 D-isomerase / glutathione transferase: 113559315, 113550719, 113559431.
- Bromobenzene-3,4-oxide => 3,4-Dihydro-3-hydroxy-4-S-glutathionyl bromobenzene. Bromobenzene-3,4-oxide + Glutathione <=> 3,4-Dihydro-3-hydroxy-4-S-glutathionyl bromobenzene (R07069, EC 2.5.1.18). Catalysed by glutathione S-transferase: 113556870, 113555531, 113551214, 113551071; prostaglandin-H2 D-isomerase / glutathione transferase: 113559315, 113550719, 113559431.
- Bromobenzene-2,3-oxide => 2,3-Dihydro-2-S-glutathionyl-3-hydroxy bromobenzene. Bromobenzene-2,3-oxide + Glutathione <=> 2,3-Dihydro-2-S-glutathionyl-3-hydroxy bromobenzene (R07070, EC 2.5.1.18). Catalysed by glutathione S-transferase: 113556870, 113555531, 113551214, 113551071; prostaglandin-H2 D-isomerase / glutathione transferase: 113559315, 113550719, 113559431.
- Benzo[a]pyrene-7,8-dihydrodiol => 7,8-Dihydro-7-hydroxy-8-S-glutathionyl-benzo[a]pyrene. Benzo[a]pyrene-7,8-dihydrodiol + Glutathione <=> 7,8-Dihydro-7-hydroxy-8-S-glutathionyl-benzo[a]pyrene + H2O (R07084, EC 2.5.1.18). Catalysed by glutathione S-transferase: 113556870, 113555531, 113551214, 113551071; prostaglandin-H2 D-isomerase / glutathione transferase: 113559315, 113550719, 113559431.
- Benzo[a]pyrene-4,5-oxide => 4,5-Dihydro-4-hydroxy-5-S-glutathionyl-benzo[a]pyrene. Benzo[a]pyrene-4,5-oxide + Glutathione <=> 4,5-Dihydro-4-hydroxy-5-S-glutathionyl-benzo[a]pyrene (R07083, EC 2.5.1.18). Catalysed by glutathione S-transferase: 113556870, 113555531, 113551214, 113551071; prostaglandin-H2 D-isomerase / glutathione transferase: 113559315, 113550719, 113559431.
- 2,2-Dichloroacetaldehyde => S-(2,2-Dichloro-1-hydroxy)ethyl glutathione. 2,2-Dichloroacetaldehyde + Glutathione <=> S-(2,2-Dichloro-1-hydroxy)ethyl glutathione (R07091, EC 2.5.1.18). Catalysed by glutathione S-transferase: 113556870, 113555531, 113551214, 113551071; prostaglandin-H2 D-isomerase / glutathione transferase: 113559315, 113550719, 113559431.
- 1,1-Dichloroethylene epoxide => 2-(S-Glutathionyl)acetyl chloride. 1,1-Dichloroethylene epoxide + Glutathione <=> 2-(S-Glutathionyl)acetyl chloride + Hydrochloric acid (R07092, EC 2.5.1.18). Catalysed by glutathione S-transferase: 113556870, 113555531, 113551214, 113551071; prostaglandin-H2 D-isomerase / glutathione transferase: 113559315, 113550719, 113559431.
- 2-(S-Glutathionyl)acetyl chloride => 2-(S-Glutathionyl)acetyl glutathione. 2-(S-Glutathionyl)acetyl chloride + Glutathione <=> 2-(S-Glutathionyl)acetyl glutathione + Hydrochloric acid (R07094, EC 2.5.1.18). Catalysed by glutathione S-transferase: 113556870, 113555531, 113551214, 113551071; prostaglandin-H2 D-isomerase / glutathione transferase: 113559315, 113550719, 113559431.
- Chloroacetyl chloride => S-(2-Chloroacetyl)glutathione. Chloroacetyl chloride + Glutathione <=> S-(2-Chloroacetyl)glutathione + Hydrochloric acid (R07093, EC 2.5.1.18). Catalysed by glutathione S-transferase: 113556870, 113555531, 113551214, 113551071; prostaglandin-H2 D-isomerase / glutathione transferase: 113559315, 113550719, 113559431.
- Chloral hydrate => Trichloroethanol. Chloral hydrate + NADH + H+ <=> Trichloroethanol + NAD+ + H2O (R07105, EC 1.1.1.1). Catalysed by S-(hydroxymethyl)glutathione dehydrogenase / alcohol dehydrogenase: Fdh (113559445).
- Trichloroethanol <=> Trichloroethanol glucuronide. Trichloroethanol + UDP-glucuronate <=> Trichloroethanol glucuronide + UDP (R07106, EC 2.4.1.17). Catalysed by glucuronosyltransferase: 113561305, 113561315, 113552396, 113556688, 113549983, 113560496, 113552397, 113556852, 113556853, 113560584, 113560639, 113552573, 113550380, 113554868, 113554869, 113556063, 113556148, 113550570, 113551743, 113551744, 113551745, 113556207, 113556215, 113558472, 113558491, 113551808, 113552921, 113556224, 113556227, 113556258, 113561047, 113550684, 113551960, 113553063.
- Trichloroethene => S-(1,2-Dichlorovinyl)glutathione. Trichloroethene + Glutathione <=> S-(1,2-Dichlorovinyl)glutathione + Hydrochloric acid (R07100, EC 2.5.1.18). Catalysed by glutathione S-transferase: 113556870, 113555531, 113551214, 113551071; prostaglandin-H2 D-isomerase / glutathione transferase: 113559315, 113550719, 113559431.
- 2-Bromoacetaldehyde => S-(Formylmethyl)glutathione. 2-Bromoacetaldehyde + Glutathione <=> S-(Formylmethyl)glutathione + Hydrobromic acid (R07116, EC 2.5.1.18). Catalysed by glutathione S-transferase: 113556870, 113555531, 113551214, 113551071; prostaglandin-H2 D-isomerase / glutathione transferase: 113559315, 113550719, 113559431.
- 1,2-Dibromoethane => Glutathione episulfonium ion. 1,2-Dibromoethane + Glutathione + H+ <=> Glutathione episulfonium ion + 2 Hydrobromic acid (R07113, EC 2.5.1.18). Catalysed by glutathione S-transferase: 113556870, 113555531, 113551214, 113551071; prostaglandin-H2 D-isomerase / glutathione transferase: 113559315, 113550719, 113559431.
- Aflatoxin B1-exo-8,9-epoxide => Aflatoxin B1exo-8,9-epoxide-GSH. Aflatoxin B1-exo-8,9-epoxide + Glutathione <=> Aflatoxin B1exo-8,9-epoxide-GSH (R09409, EC 2.5.1.18). Catalysed by glutathione S-transferase: 113556870, 113555531, 113551214, 113551071; prostaglandin-H2 D-isomerase / glutathione transferase: 113559315, 113550719, 113559431.
- 4-(N-Nitrosomethylamino)-1-(3-pyridyl)-1-butanone => 4-(Methylnitrosamino)-1-(3-pyridyl)-1-butanol. 4-(N-Nitrosomethylamino)-1-(3-pyridyl)-1-butanone + NADPH + H+ <=> 4-(Methylnitrosamino)-1-(3-pyridyl)-1-butanol + NADP+ (R09420, EC 1.1.1.184). Catalysed by carbonyl reductase 1: 113552883.
- Links 4-(Methylnitrosamino)-1-(3-pyridyl)-1-butanol and 4-(Methylnitrosamino)-1-(3-pyridyl)-1-butanol glucuronide. 4-(Methylnitrosamino)-1-(3-pyridyl)-1-butanol + UDP-glucuronate <=> 4-(Methylnitrosamino)-1-(3-pyridyl)-1-butanol glucuronide + UDP (R09426, EC 2.4.1.17). Catalysed by glucuronosyltransferase: 113561305, 113561315, 113552396, 113556688, 113549983, 113560496, 113552397, 113556852, 113556853, 113560584, 113560639, 113552573, 113550380, 113554868, 113554869, 113556063, 113556148, 113550570, 113551743, 113551744, 113551745, 113556207, 113556215, 113558472, 113558491, 113551808, 113552921, 113556224, 113556227, 113556258, 113561047, 113550684, 113551960, 113553063.
- Links 4-(Methylnitrosamino)-1-(3-pyridyl)-1-butanol and NNAL-N-glucuronide. 4-(Methylnitrosamino)-1-(3-pyridyl)-1-butanol + UDP-glucuronate <=> NNAL-N-glucuronide + UDP (R09427, EC 2.4.1.17). Catalysed by glucuronosyltransferase: 113561305, 113561315, 113552396, 113556688, 113549983, 113560496, 113552397, 113556852, 113556853, 113560584, 113560639, 113552573, 113550380, 113554868, 113554869, 113556063, 113556148, 113550570, 113551743, 113551744, 113551745, 113556207, 113556215, 113558472, 113558491, 113551808, 113552921, 113556224, 113556227, 113556258, 113561047, 113550684, 113551960, 113553063.
